One subsystem of AGORA2 Lactobacillus frumenti DSM 13145, a genome-scale metabolic model of Lactobacillus frumenti DSM 13145, version 2.01: 11 reactions and 13 genes.
Reactions are grouped by the subsystem they have in other AGORA2 strains.

1. adenylsuccinate lyase, EC 4.3.2.2
   N6-(1,2-Dicarboxyethyl)-AMP <=> AMP + Fumarate  (cytoplasm)
   Genes: FD27_RS04440

2. adenylosuccinate lyase, EC 4.3.2.2
   (S)-2-[5-Amino-1-(5-phospho-D-ribosyl)imidazole-4-carboxamido]succinate <=> 5-Amino-1-(5-Phospho-D-ribosyl)imidazole-4-carboxamide + Fumarate  (cytoplasm)
   Genes: FD27_RS04440

3. Phosphoribosylaminoimidazolecarboxamide Formyltransferase, EC 2.1.2.3
   10-Formyltetrahydrofolate + 5-Amino-1-(5-Phospho-D-ribosyl)imidazole-4-carboxamide <=> 5-Formamido-1-(5-phospho-D-ribosyl)imidazole-4-carboxamide + 5,6,7,8-Tetrahydrofolate  (cytoplasm)
   Genes: FD27_RS04505 and FD27_RS04505

4. IMP Cyclohydrolase, EC 2.1.2.3, 3.5.4.10
   H2O + IMP <=> 5-Formamido-1-(5-phospho-D-ribosyl)imidazole-4-carboxamide  (cytoplasm)
   Genes: FD27_RS04505 and FD27_RS04505

5. Glutamine Phosphoribosyldiphosphate Amidotransferase, EC 2.4.2.14
   L-glutamine + H2O + 5-Phospho-alpha-D-ribose 1-diphosphate => L-glutamate + Diphosphate + 5-Phospho-beta-D-ribosylamine  (cytoplasm)
   Genes: FD27_RS04490

6. phosphoribosylglycinamide synthetase, EC 6.3.4.13
   ATP + Glycine + 5-Phospho-beta-D-ribosylamine => ADP + N1-(5-Phospho-D-ribosyl)glycinamide + H+ + phosphate  (cytoplasm)
   Genes: FD27_RS04510

7. phosphoribosylglycinamide formyltransferase, irreversible, EC 2.1.2.2
   10-Formyltetrahydrofolate + N1-(5-Phospho-D-ribosyl)glycinamide => N2-Formyl-N1-(5-phospho-D-ribosyl)glycinamide + H+ + 5,6,7,8-Tetrahydrofolate  (cytoplasm)
   Genes: FD27_RS04500

8. Phosphoribosylformylglycinamidine Synthase, EC 6.3.5.3
   ATP + N2-Formyl-N1-(5-phospho-D-ribosyl)glycinamide + L-glutamine + H2O => ADP + 2-(Formamido)-N1-(5-phospho-D-ribosyl)acetamidine + L-glutamate + H+ + phosphate  (cytoplasm)
   Genes: FD27_RS04475 and FD27_RS04480 and FD27_RS04485

9. phosphoribosylaminoimidazole synthase, EC 6.3.3.1
   ATP + 2-(Formamido)-N1-(5-phospho-D-ribosyl)acetamidine => ADP + 5-amino-1-(5-phospho-D-ribosyl)imidazole + 2 H+ + phosphate  (cytoplasm)
   Genes: FD27_RS04495

10. Phosphoribosylaminoimidazole carboxylase, EC 4.1.1.21
   5-amino-1-(5-phospho-D-ribosyl)imidazole + ATP + Bicarbonate => 5-amino-1-(5-phospho-D-ribosyl)imidazole-4-carboxylate + ADP + H+ + phosphate  (cytoplasm)
   Genes: FD27_RS04430 and (FD27_RS04435 or FD27_RS03105)

11. phosphoribosylaminoimidazolesuccinocarboxamide synthase, EC 6.3.2.6
   5-amino-1-(5-phospho-D-ribosyl)imidazole-4-carboxylate + L-aspartate + ATP => (S)-2-[5-Amino-1-(5-phospho-D-ribosyl)imidazole-4-carboxamido]succinate + ADP + H+ + phosphate  (cytoplasm)
   Genes: FD27_RS04470

Genes: FD27_RS04440, FD27_RS04505, FD27_RS04430, FD27_RS04435, FD27_RS03105, FD27_RS04500, FD27_RS04490, FD27_RS04510, FD27_RS04495, FD27_RS04470, FD27_RS04475, FD27_RS04480, FD27_RS04485

Subsystem: Purine synthesis